Organism: Homo sapiens

Predicted complexes listed under this subunit:
- LRRTM4, [this subunit] [hu.MAP3]
- BIN1, CBARP, [this subunit] [hu.MAP3]
- LRRTM4, ZNF426, [this subunit] [hu.MAP3]
- LRRTM4, LRRTM3, ZNF426, [this subunit] [hu.MAP3]

Subunit: SHOC2